Glyoxylate cycle in Pelagimonas varians

Class: Carbohydrate metabolism. Proteins placed by automatic annotation (unreviewed entries).

Sub-pathway: (S)-malate from isocitrate
Step 2 of 2: malate synthase (EC 2.3.3.9). Genes: glcB (PEV8663_03721, A0A238KZ42)
  glyoxylate + acetyl-CoA + H2O = (S)-malate + CoA + H(+) [RHEA:18181]
